Organism: Mus musculus (translated from human by orthology)

Regulation collected from pathway and interaction resources:
1. Fadd (FAS-associated death domain protein) activates [this gene product] [Cui2007, DeathDomain, HINT, HPRD, InnateDB, SPIKE, Wang; PMID 11741985, 9774341, 17193921, 16189514]
2. Casp8 (Caspase-8) activates [this gene product] [Cui2007, HINT, HPRD, InnateDB, Wang; PMID 11965497, 9774341, 12527898]
3. Signalling regulators without a cited paper, each activates [this gene product]: Tp73 [Wang]
4. Binding partners, no direction known: App [HINT, InnateDB; PMID 21244100, 21832049]; Casp3 [HPRD, SPIKE; PMID 12235123, 16189514]; Cflar [HINT, HPRD, InnateDB, SPIKE; PMID 11965497, 17193921, 11741985, 16189514]; [this gene product] [HINT, InnateDB; PMID 11965497, 12527898, 17193921]; Dedd2 [DeathDomain, HINT, HPRD, InnateDB; PMID 11965497, 12527898]; Krt18 [HPRD, SPIKE; PMID 12235123, 16189514]

Target: Dedd
Identifier: Q9Z1L3
Protein name: Death effector domain-containing protein